AMP biosynthesis via de novo pathway in Paracoccus thiocyanatus

Class: Purine metabolism. Proteins placed by automatic annotation (unreviewed entries).

Sub-pathway: AMP from IMP
Step 1 of 2: adenylosuccinate synthase (EC 6.3.4.4). Genes: purA (DIE28_07535, A0A3D8PD08)
  IMP + L-aspartate + GTP = N(6)-(1,2-dicarboxyethyl)-AMP + GDP + phosphate + 2 H(+) [RHEA:15753]
Step 2 of 2: adenylosuccinate lyase (EC 4.3.2.2). Genes: DIE28_15805 (A0A3D8P7J0)
  N(6)-(1,2-dicarboxyethyl)-AMP = fumarate + AMP [RHEA:16853]
  (2S)-2-[5-amino-1-(5-phospho-beta-D-ribosyl)imidazole-4-carboxamido]succinate = 5-amino-1-(5-phospho-beta-D-ribosyl)imidazole-4-carboxamide + fumarate [RHEA:23920]
